Mevalonate pathway

Organism: Oryza sativa aus subgroup
Source: Plant Reactome R-OKA-1119615; GO: isoprenoid biosynthetic process (GO:0008299)

Inferred computationally, by protein orthology, from the curated rice pathway; names of forms and residue numbers follow that pathway's proteins.

Parent pathway: Secondary metabolism

Steps (the source gives no order):

Step 1. Acetyl-CoA C-acetyltransferase
Equation: 2 Ac-CoA -> ACA-CoA + CoA-SH
Compartment: cytosol
Catalyst: Homologues of acetyl-CoA acetyltransferase (LOC_OS09G07830.1), acetyl-CoA C-acetyltransferase activity (EC 2.3.1.9)
Where:
  Ac-CoA = acetyl-CoA(4-)
  ACA-CoA = acetoacetyl-CoA(4-)
  CoA-SH = coenzyme A(4-)
  Homologues of acetyl-CoA acetyltransferase (LOC_OS09G07830.1) = any of Os09t0252100-02, Os09t0252100-01

Step 2. mevalonate kinase
Equation: (R)-mevalonate + ATP -> MVA5P + ADP
Compartment: cytosol
Catalyst: Homologues of phosphomevalonate kinase (LOC_OS10G18220.1), mevalonate kinase activity (EC 2.7.1.36)
Where:
  (R)-mevalonate = mevalonic acid
  MVA5P = (R)-5-phosphonatomevalonate(3-)
  Homologues of phosphomevalonate kinase (LOC_OS10G18220.1) = any of Os10t0329300-03, Os10t0329300-01

Step 3. isopentenyl-diphosphate delta-isomerase
Equation: IPPP -> DMAPP
Compartment: plastid stroma
Catalyst: Os05t0413400-01, isopentenyl-diphosphate delta-isomerase activity (EC 5.3.3.2)
Where:
  IPPP = isopentenyl diphosphate(3-)
  DMAPP = prenyl diphosphate
Follows, from another pathway: 1-hydroxy-2-methyl-2-(E)-butenyl 4-diphosphate+NAD(P)H+H+->delta3-isopentenyl-PP+NAD(P)++H2O (in Methylerythritol phosphate pathway)

Members (5): Os05t0413400-01, Os09t0252100-01, Os09t0252100-02, Os10t0329300-01, Os10t0329300-03